Naphthalene degradation in Raoultella ornithinolytica ornithinolytica strain S12
Subsystem of AGORA2 Raoultella ornithinolytica ornithinolytica strain S12, a genome-scale metabolic model of Raoultella ornithinolytica ornithinolytica strain S12, version 2.01. It holds 3 reactions and 1 gene.

1. salicylate,NADH:oxygen oxidoreductase (HSNOOX), EC 1.14.13.1
   4-Hydroxymethylsalicylate + 2 H+ + NADH + O2 => 4-Hydroxymethylcatechol + CO2 + H2O + NAD+  (cytosol)
   Genes: TE10_RS10845
   MetaNetX MNXR74932

2. salicylate,NADH:oxygen oxidoreductase (MCREAOOX), EC 1.14.13.1
   2 H+ + m-Cresotic acid + NADH + O2 => 4-Methylcatechol + CO2 + H2O + NAD+  (cytosol)
   Genes: TE10_RS10845
   MetaNetX MNXR60327

3. salicylate,NADH:oxygen oxidoreductase (SNOOX), EC 1.14.13.1
   3-Methylsalicylate + 2 H+ + NADH + O2 => 3-Methylcatechol + CO2 + H2O + NAD+  (cytosol)
   Genes: TE10_RS10845
   MetaNetX MNXR60320